EMBL GEMs Xylella taiwanensis PLS229, a genome-scale metabolic model of Xylella taiwanensis PLS229: subsystems with one or two reactions
The model file names no subsystems; reactions are grouped by the subsystem or pathway that their identifiers have in BiGG, VMH, KEGG or MetaCyc, so a group may be only a fragment of its pathway.

1. Deoxycytidine kinase, EC 2.7.1.145, 2.7.1.213, 2.7.1.74
   ATP + Deoxycytidine -> ADP + DCMP + H+  (cytosol)
Subsystem: Nucleotides and nucleic acids

1. Adenylate kinase (Inorganic triphosphate), EC 2.7.4.3
   AMP + Inorganic triphosphate <-> ADP + Diphosphate  (cytosol)
   Genes: PLS229_RS01270
2. CMP deaminase, EC 3.5.4.12
   CMP + H+ + H2O -> Ammonium + UMP  (cytosol)
   Genes: PLS229_RS11680
Subsystem: Nucleotide Metabolism

1. Adenylate kinase (d form)
   DAMP + DATP <-> 2 DADP  (cytosol)
   Genes: PLS229_RS01270
2. Sulfate adenylyltransferase, EC 2.7.7.4
   ATP + H+ + Sulfate -> Adenosine 5'-phosphosulfate + Diphosphate  (cytosol)
   Genes: cysD and WP_038271950.1
Subsystem: Nucleotides

1. 4 amino 5 hydroxymethyl 2 methylpyrimidine synthetase
   5-amino-1-(5-phospho-D-ribosyl)imidazole + H2O -> 4-Amino-5-hydroxymethyl-2-methylpyrimidine + Glycolaldehyde + 0.5 O2 + Phosphate  (cytosol)
   Genes: thiC
Subsystem: Coenzymes and prosthetic groups

1. Phosphoribosylaminoimidazole carboxylase, EC 4.1.1.21
   5-amino-1-(5-phospho-D-ribosyl)imidazole + CO2 <-> 5-amino-1-(5-phospho-D-ribosyl)imidazole-4-carboxylate + H+  (cytosol)
   Genes: purE and PLS229_RS10560
Subsystem: IMP Biosynthesis

1. Pyruvate dehydrogenase (dihydrolipoamide dehydrogenase) reversible, EC 1.8.1.4
   NAD+ + Dihydrolipoamide -> H+ + NADH + Lipoamide  (cytosol)
   Genes: lpdA
2. Oxoglutarate dehydrogenase (lipoamide), EC 1.2.4.2
   2-Oxoglutarate + H+ + Lipoamide <-> CO2 + S Succinyldihydrolipoamide  (cytosol)
Subsystem: TCA cycle

1. D-alanine transaminase, EC 2.6.1.21
   2-Oxoglutarate + D-Alanine <-> D-Glutamate + Pyruvate  (cytosol)
Subsystem: Stickland Reaction

1. Peroxidase (multiple substrates), EC 1.11.1.7
   Hydrogen peroxide + Methanol -> Formaldehyde + 2 H2O  (cytosol)
   Genes: katG
2. Aldehyde dehydrogenase  formaldehyde  NAD, EC 1.2.1.46
   Formaldehyde + H2O + NAD+ -> Formate + 2 H+ + NADH  (cytosol)
   Genes: PLS229_RS04610
Subsystem: Redox Metabolism

1. Beta-glucosidase, EC 3.2.1.74
   H2O + Cellobiose -> 2 D-Glucose  (cytosol)
   Genes: PLS229_RS11280
Subsystem: Starch and sucrose metabolism

1. Celluase
   2 H2O + Cellulose (n=6 repeating units) -> 3 Cellobiose  (cytosol)
Subsystem: Cellulose Metabolism

1. L-cysteine, EC 4.2.1.22
   Hydrogen sulfide + L-Serine -> L-Cysteine + H2O  (cytosol)
   Genes: PLS229_RS08890
2. Dihydrolipoamide dehydrogenase
   NAD+ + Dihydrolipoyl carrier protein LarG -> H+ + NADH + Lipoyl carrier protein LarG  (cytosol)
Subsystem: Glycine, serine and threonine metabolism

1. Deoxyadenosine kinase, EC 2.7.1.76
   ATP + Deoxyadenosine -> ADP + DAMP + H+  (cytosol)
2. Gnnuc, EC 3.2.2.8
   Guanosine + H2O -> Guanine + D-Ribose  (cytosol)
Subsystem: Purine metabolism

1. Dihydrodipicolinate reductase (NADH) reversible, EC 1.3.1.26
   2,3-Dihydrodipicolinate + H+ + NADH <-> NAD+ + 2,3,4,5-Tetrahydrodipicolinate  (cytosol)
   Genes: WP_038270886.1
Subsystem: Lysine biosynthesis

1. GTP cyclohydrolase II
   GTP + 3 H2O -> Formate + 2 H+ + Diphosphate + 2 5 Diamino 6 hydroxy 4 5 phosphoribosylamino pyrimidine  (cytosol)
   Genes: ribB or ribA
2. Diaminohydroxyphosphoribosylaminopyrimidine deaminase
   H+ + H2O + 2 5 Diamino 6 hydroxy 4 5 phosphoribosylamino pyrimidine -> 5-Amino-6-(5'-phosphoribosylamino)uracil + Ammonium  (cytosol)
   Genes: ribD
Subsystem: Riboflavin metabolism

1. Fatty acid  CoA ligase  tetradecanoate
   ATP + CoA + Tetradecanoate (n-C14:0) -> AMP + Diphosphate + Tetradecanoyl-CoA (n-C14:0CoA)  (cytosol)
   Genes: oleC
Subsystem: Fatty Acid Degradation

1. Quinon:iron(III) oxidoreductase
   2 Fe3+ [extracellular space] + Ubiquinol [cytosol] -> 2 Fe2+ [extracellular space] + 2 H+ [extracellular space] + Ubiquinone [cytosol]
2. NADH dehydrogenase
   3 H+ [cytosol] + NADH [cytosol] + Ubiquinone [cytosol] -> NAD+ [cytosol] + 2 H+ [extracellular space] + Ubiquinol [cytosol]
   Genes: nuoF
Subsystem: Energy Metabolism

1. Glycerol-3-phosphate dehydrogenase (FAD), EC 1.1.99.5
   FAD + Glycerol 3-phosphate -> Dihydroxyacetone phosphate + FADH2  (cytosol)
   Genes: glpD
Subsystem: Central Metabolism

1. Beta-glucuronidase (tryptophanyl)
   H2O + Tryptophanyl-beta-D-glucuronide -> D-Glucuronate + H+ + L-Tryptophan  (cytosol)
2. Glucuronosyltransferase (tryptophanyl)
   L-Tryptophan + UDP-D-glucuronate <-> UDP + Tryptophanyl-beta-D-glucuronide  (cytosol)
Subsystem: Galactose metabolism

1. 4-aminobutyrate/glutamate antiport
   4-Aminobutanoate [cytosol] + L-Glutamate [extracellular space] <-> L-Glutamate [cytosol] + 4-Aminobutanoate [extracellular space]
Subsystem: Putative Transporters

1. Glycolate oxidase, EC 1.1.3.15
   Glycolate + O2 -> Glyoxylate + Hydrogen peroxide  (cytosol)
   Genes: PLS229_RS09715
2. Glyoxylate dehydrogenase, EC 1.2.3.5
   Glyoxylate + H2O + O2 -> H+ + Hydrogen peroxide + Oxalate  (cytosol)
Subsystem: Glyoxylate and dicarboxylate metabolism

1. Glutathione peridoxase, EC 1.11.1.9
   2 Reduced glutathione + Hydrogen peroxide -> Oxidized glutathione + 2 H2O  (cytosol)
   Genes: PLS229_RS06225 or PLS229_RS07695
Subsystem: Glutathione metabolism

1. HCO3 equilibration reaction, EC 4.2.1.1
   CO2 + H2O <-> H+ + Bicarbonate  (cytosol)
   Genes: can or PLS229_RS05075 (can also be spontaneous)
Subsystem: Butanoate metabolism

1. Isocitrate dehydrogenase (NAD), EC 1.1.1.41
   Isocitrate + NAD+ <-> 2-Oxoglutarate + CO2 + NADH  (cytosol)
   Genes: PLS229_RS10205
Subsystem: Citrate cycle (TCA cycle)

1. Lactate dehydrogenase
   Menaquinol 8 + 2 Pyruvate + Dihydrolipoyl carrier protein LarG <-> 2 D-Lactate + Menaquinone 8 + Lipoyl carrier protein LarG  (cytosol)
Subsystem: Anaplerotic Pathway

1. Mannose 1 phosphate guanylyltransferase, EC 2.7.7.13
   GTP + H+ + D-Mannose 1-phosphate -> GDP-D-mannose + Diphosphate  (cytosol)
   Genes: murU
Subsystem: Fructose and mannose metabolism

1. 2C-methyl-D-erythritol 2,4 cyclodiphosphate dehydratase
   2-C-methyl-D-erythritol 2,4-cyclodiphosphate + H+ -> 1-hydroxy-2-methyl-2-(E)-butenyl 4-diphosphate + H2O  (cytosol)
   Genes: ispG
Subsystem: Polyprenyl Metabolism

1. Myo Inositol 1 phosphate synthase, EC 5.5.1.4
   D-Glucose 6-phosphate -> 1D-myo-Inositol 1-phosphate  (cytosol)
Subsystem: Inositol phosphate metabolism

1. 5,10-methylenetetrahydrofolate reductase (Ferredoxin) Electron bifurcating
   H+ + 5,10-Methylenetetrahydrofolate + 2 NADH + Ferredoxin (oxidized form 4:2) <-> 5-Methyltetrahydrofolate + 2 NAD+ + Ferredoxin (reduced form 4:2)  (cytosol)
Subsystem: Wood Ljungadhl Pathway

1. Ammomnium proton dissociation
   H+ + Ammonia <-> Ammonium  (cytosol)
   Genes: none (spontaneous)
Subsystem: Other

1. Nucleoside-triphosphatase (ATP), EC 3.6.4.9
   ATP + H2O -> ADP + H+ + Phosphate  (cytosol)
   Genes: dnaK or rsgA or ftsH
2. ATP maintenance requirement, EC 3.6.1.15, 3.6.1.3, 3.6.1.5
   ATP + H2O -> ADP + H+ + Phosphate  (cytosol)
   Genes: none (spontaneous)
Subsystem: Biomass and maintenance functions

1. NTRARz
   Nitrate + Reduced thioredoxin -> H2O + Nitrite + Oxidized thioredoxin  (cytosol)
   Genes: ahpC
Subsystem: Nitrite metabolism

1. Ornithine transacetylase, EC 2.3.1.35
   N2-Acetyl-L-ornithine + L-Glutamate <-> N-Acetyl-L-glutamate + L Ornithine  (cytosol)
2. Ornithine carbamoyltransferase, EC 2.1.3.3
   Carbamoyl phosphate + L Ornithine <-> L-Citrulline + H+ + Phosphate  (cytosol)
   Genes: WP_038270768.1
Subsystem: Amino acids and related molecules

1. Phenylacetic acid transport via outer membrane porin
   Phenylacetic acid [extracellular space] <-> Phenylacetic acid [periplasm]
Subsystem: Aromatic Acid Breakdown

1. Pyruvate dehydrogenase (lipoamide), EC 1.2.4.1
   H+ + Pyruvate + Lipoamide -> CO2 + S-Acetyldihydrolipoamide  (cytosol)
   Genes: aceE
2. Pyruvate dehydrogenase (dihydrolipoamide) reversible, EC 2.3.1.12
   CoA + S-Acetyldihydrolipoamide <-> Acetyl-CoA + Dihydrolipoamide  (cytosol)
   Genes: aceF
Subsystem: Gluconeogenesis

1. Pyridoxine oxidase, EC 1.4.3.5
   O2 + Pyridoxine -> Hydrogen peroxide + Pyridoxal  (cytosol)
   Genes: PLS229_RS11645 or pdxH
Subsystem: Vitamin B6 metabolism

1. Pyridoxal oxidase, EC 1.4.3.5
   2 Hydrogen peroxide + Pyridoxamine -> 2 H2O + Ammonium + 0.5 O2 + Pyridoxal  (cytosol)
   Genes: pdxH
Subsystem: Pyridoxine Metabolism

1. Sucrose phosphate synthase, EC 2.4.1.14
   D-Fructose 6-phosphate + UDPglucose -> H+ + Sucrose 6-phosphate + UDP  (cytosol)
   Genes: PLS229_RS11100
Subsystem: Glycogen and sucrose metabolism

1. Sulfite reductase  NADPH2, EC 1.8.1.2
   4 H+ + 3 NADPH + Sulfite -> 3 H2O + Hydrogen sulfide + 3 NADP+  (cytosol)
   Genes: cysI or PLS229_RS07975
Subsystem: Phosphate and sulfur

1. DTDP-4-dehydrorhamnose reductase, EC 1.1.1.133
   DTDP-L-rhamnose + NADP+ <-> DTDP-4-dehydro-6-deoxy-L-mannose + H+ + NADPH  (cytosol)
Subsystem: Lipopolysaccharide biosynthesis

1. Hydrogen peroxide reductase (thioredoxin), EC 1.11.1.16
   Hydrogen peroxide + Reduced thioredoxin -> 2 H2O + Oxidized thioredoxin  (cytosol)
   Genes: PLS229_RS07695 or (PLS229_RS09775 and trxA) or (PLS229_RS09775 and trxA)
Subsystem: Cofactor and Prosthetic Group Metabolism

1. L-allo-Threonine Aldolase, EC 4.1.2.5
   L-Allo-threonine -> Acetaldehyde + Glycine  (cytosol)
   Genes: glyA
2. Threonine aldolase, EC 4.1.2.5
   L-Threonine -> Acetaldehyde + Glycine  (cytosol)
   Genes: glyA
Subsystem: Glycine, serine, alanine, and threonine metabolism